Organism: Selaginella moellendorffii
Source: MapMan bin assignment (PLAZA 5.0)

Genes assigned to this bin (1):
- SMO200G0114

MapMan bin: Cell cycle organisation > mitosis and meiosis > chromosome segregation > kinetochore proteins > NDC80 outer kinetochore complex > component SPC25
Identifier: 13.3.2.3.2.3
Parent bin: Cell cycle organisation > mitosis and meiosis > chromosome segregation > kinetochore proteins > NDC80 outer kinetochore complex
